Pathway: Tyrosine metabolism - Nicotiana tabacum (common tobacco)
KEGG pathway nta00350
Organism: Nicotiana tabacum (common tobacco) (Eukaryotes > Plants > Eudicots > Nightshade family)
Projected from a reference pathway through KEGG orthologs, so not all of it need apply to this organism.
Class: Metabolism > Amino acid metabolism

Tyrosine degradation, tyrosine => homogentisate (module M00044, complete in this genome)
Step 1: L-Tyrosine <=> 3-(4-Hydroxyphenyl)pyruvate. L-Tyrosine + 2-Oxoglutarate <=> 3-(4-Hydroxyphenyl)pyruvate + L-Glutamate (R00734, EC 2.6.1.1, 2.6.1.5, 2.6.1.9). Catalysed by aspartate aminotransferase, chloroplastic: 107763872, 107820992; tyrosine aminotransferase: 107776772, 107788787, 107789747, 107804312, 107804314, 107806169, 107819268, 107819272, 107823705, 107826261; histidinol-phosphate aminotransferase: 107808211, HPA (107823535); aspartate aminotransferase, cytoplasmic: 107773771, 107778680, 107800998, 107825707; aspartate aminotransferase, mitochondrial: 107784587, 107788146, 107795133, 107801037; bifunctional aspartate aminotransferase and glutamate/aspartate-prephenate aminotransferase: 107800597, 107801356.
Step 2: 3-(4-Hydroxyphenyl)pyruvate => Homogentisate. 3-(4-Hydroxyphenyl)pyruvate + Oxygen <=> Homogentisate + CO2 (R02521, EC 1.13.11.27). Catalysed by 4-hydroxyphenylpyruvate dioxygenase: 107774621, 107832751.
Step 3: Homogentisate => 4-Maleylacetoacetate. Homogentisate + Oxygen <=> 4-Maleylacetoacetate (R02519, EC 1.13.11.5). Catalysed by homogentisate 1,2-dioxygenase: 107764203, 107770720.
Step 4: 4-Maleylacetoacetate <=> 4-Fumarylacetoacetate (R03181, EC 5.2.1.2). Catalysed by maleylacetoacetate isomerase: 107773977, 107811585, 107828152, 107831340.
Step 5: 4-Fumarylacetoacetate => Acetoacetate + Fumarate. Acetoacetate + Fumarate <=> 4-Fumarylacetoacetate + H2O (R01364, EC 3.7.1.2). Catalysed by fumarylacetoacetase: 107777843, 107817619.

Further reactions
3,4-Dihydroxy-L-phenylalanine => Dopamine. 3,4-Dihydroxy-L-phenylalanine <=> Dopamine + CO2 (R02080, EC 4.1.1.28). Catalysed by aromatic-L-amino-acid/L-tryptophan decarboxylase: 107788484, 107792430, 107816983, 107821692.
L-Tyrosine => 3,4-Dihydroxy-L-phenylalanine. Oxygen + 2 L-Tyrosine <=> 2 3,4-Dihydroxy-L-phenylalanine (R00031, EC 1.10.3.1). Catalysed by polyphenol oxidase: 107760231, 107767076, 107773093, 107780127, 107786520, 107787563, 107789348, 107802629, 107805360, 107810500, 107810501, 107811292, 107824883.
3,4-Dihydroxy-L-phenylalanine => Dopaquinone. Oxygen + 2 3,4-Dihydroxy-L-phenylalanine <=> 2 Dopaquinone + 2 H2O (R00045, EC 1.10.3.1). Catalysed by polyphenol oxidase: 107760231, 107767076, 107773093, 107780127, 107786520, 107787563, 107789348, 107802629, 107805360, 107810500, 107810501, 107811292, 107824883.
3-(3,4-Dihydroxyphenyl)pyruvate => (R)-3-(3,4-Dihydroxyphenyl)lactate. (R)-3-(3,4-Dihydroxyphenyl)lactate + NAD+ <=> 3-(3,4-Dihydroxyphenyl)pyruvate + NADH + H+ (R03373, EC 1.1.1.237). Catalysed by hydroxyphenylpyruvate reductase: 107815351, 107815507.
3-(3,4-Dihydroxyphenyl)pyruvate => (R)-3-(3,4-Dihydroxyphenyl)lactate. (R)-3-(3,4-Dihydroxyphenyl)lactate + NADP+ <=> 3-(3,4-Dihydroxyphenyl)pyruvate + NADPH + H+ (R12252, EC 1.1.1.237). Catalysed by hydroxyphenylpyruvate reductase: 107815351, 107815507.
L-Tyrosine => Tyramine. L-Tyrosine <=> Tyramine + CO2 (R00736, EC 4.1.1.28). Catalysed by aromatic-L-amino-acid/L-tryptophan decarboxylase: 107788484, 107792430, 107816983, 107821692.
Tyramine => 4-Hydroxyphenylacetaldehyde. Tyramine + H2O + Oxygen <=> 4-Hydroxyphenylacetaldehyde + Ammonia + Hydrogen peroxide (R02382, EC 1.4.3.21). Catalysed by primary-amine oxidase: 107759078, NtMPO2 (107763693), 107764910, 107767983, DAO1 (107768026), 107777119, 107778057, cuAO (107791110), 107795029, MPO1 (107807126), 107813960, 107832319.
3-Fumarylpyruvate => Pyruvate + Fumarate. 3-Fumarylpyruvate + H2O <=> Fumarate + Pyruvate (R01085, EC 3.7.1.5). Catalysed by acylpyruvate hydrolase: 107804611, 107807241, 107812056.
L-Tyrosine => Dopaquinone. 3,4-Dihydroxy-L-phenylalanine + L-Tyrosine + Oxygen <=> Dopaquinone + 3,4-Dihydroxy-L-phenylalanine + H2O (R02078, EC 1.10.3.1). Catalysed by polyphenol oxidase: 107760231, 107767076, 107773093, 107780127, 107786520, 107787563, 107789348, 107802629, 107805360, 107810500, 107810501, 107811292, 107824883.
3-(4-Hydroxyphenyl)pyruvate <=> 2-Hydroxy-3-(4-hydroxyphenyl)propenoate (R03342, EC 5.3.2.1). Catalysed by phenylpyruvate tautomerase: 107762576, 107771315, 107775000, 107788402, 107816944.
Dopamine => 3,4-Dihydroxyphenylacetaldehyde. Dopamine + H2O + Oxygen <=> 3,4-Dihydroxyphenylacetaldehyde + Ammonia + Hydrogen peroxide (R04300, EC 1.4.3.21). Catalysed by primary-amine oxidase: 107759078, NtMPO2, 107764910, 107767983, DAO1, 107777119, 107778057, cuAO, 107795029, MPO1, 107813960, 107832319.
(R)-3-(4-Hydroxyphenyl)lactate <=> 3-(4-Hydroxyphenyl)pyruvate. (R)-3-(4-Hydroxyphenyl)lactate + NAD+ <=> 3-(4-Hydroxyphenyl)pyruvate + NADH + H+ (R03337, EC 1.1.1.237). Catalysed by hydroxyphenylpyruvate reductase: 107815351, 107815507.
(R)-3-(4-Hydroxyphenyl)lactate <=> 3-(4-Hydroxyphenyl)pyruvate. (R)-3-(4-Hydroxyphenyl)lactate + NADP+ <=> 3-(4-Hydroxyphenyl)pyruvate + NADPH + H+ (R03339, EC 1.1.1.237). Catalysed by hydroxyphenylpyruvate reductase: 107815351, 107815507.
3,4-Dihydroxyphenylethyleneglycol <=> 3,4-Dihydroxymandelaldehyde. 3,4-Dihydroxyphenylethyleneglycol + NAD+ <=> 3,4-Dihydroxymandelaldehyde + NADH + H+ (R04880, EC 1.1.1.1). Catalysed by alcohol dehydrogenase: 107765740, 107787411, 107812917, 107827847; S-(hydroxymethyl)glutathione dehydrogenase / alcohol dehydrogenase: 107777450, 107788903, 107791841, 107795210, 107796670, 107800476, 107812182, 107829745; alcohol dehydrogenase class-P: 107765740, 107787411, 107812917, 107827847, 107772756, 107812165, adh (107820706), 107830380.

Modules complete in this genome
Tyrosine degradation, tyrosine => homogentisate (M00044)
